Path2Models BMID000000142009: Purine metabolism
Organism: Aeropyrum pernix (strain ATCC 700893 / DSM 11879 / JCM 9820 / NBRC 100138 / K1)
50 reactions and 64 genes.
The model assigns no subsystems; reactions are grouped by the KEGG pathway of their KEGG reaction, so a group may be only a fragment of its pathway. Arrows are two-way because the pipeline did not curate directions.

1. ATP:pyruvate 2-O-phosphotransferase (MNXR4545_i), EC 2.7.1.40
   pyruvate + ATP ⇌ H(+) + ADP + phosphoenolpyruvate  (intracellular)
   Genes: pyk or ndk or APE_RS00080 or APE_RS00085 or APE_0650_1 or MetaCyc_GJD6_377_MONOMER

2. GTP:pyruvate 2-O-phosphotransferase (MNXR59149_i), EC 2.7.1.40
   H(+) + pyruvate + GTP ⇌ H(+) + GDP(2-) + phosphoenolpyruvate  (intracellular)
   Genes: pyk or ndk

3. 2'-Deoxyguanosine 5'-diphosphate:oxidized-thioredoxin 2'-oxidoreductase (MNXR55888_i), EC 1.17.4.1
   thioredoxin + GDP(2-) ⇌ thioredoxin disulfide + H2O + dGDP  (intracellular)
   Genes: APE_2062_1

4. ATP:dGDP phosphotransferase (MNXR55762_i), EC 2.7.4.6
   H(+) + ATP + dGDP ⇌ dGTP(3-) + ADP  (intracellular)
   Genes: ndk or pyk or MetaCyc_GJD6_1600_MONOMER

5. Deoxyguanosine 5'-triphosphate:DNA deoxynucleotidyltransferase (DNA-directed) (MNXR14583_i), EC 2.7.7.7
   diphosphate(3-) + DNA ⇌ dGTP(3-) + DNA  (intracellular)
   Genes: APE_RS00320 or APE_RS02420 or APE_2098_1 or APE_2229_1

6. 2'-Deoxyguanosine 5'-triphosphate diphosphohydrolase (MNXR3894_i), EC 3.5.4.25, 3.6.1.-, 3.6.1.19, 3.6.1.23, 3.6.1.55, 3.6.1.56
   H2O + dGTP(3-) ⇌ H(+) + diphosphate(3-) + dGMP(2-)  (intracellular)
   Genes: APE_1138_1

7. 2'-Deoxyguanosine 5'-monophosphate phosphohydrolase (MNXR3881_i), EC 3.1.3.2, 3.1.3.31, 3.1.3.5, 3.1.3.6, 3.6.1.11
   H2O + dGMP(2-) ⇌ 2'-deoxyguanosine + phosphate  (intracellular)
   Genes: APE_0801_1

8. ATP:deoxyguanosine 5'-phosphotransferase (MNXR1527_i), EC 2.7.1.113, 2.7.1.74
   H(+) + dGMP(2-) + ADP ⇌ ATP + 2'-deoxyguanosine  (intracellular)
   Genes: APE_0801_1

9. ATP diphosphate-lyase (cyclizing; 3',5'-cyclic-AMP-forming) (MNXR485_i), EC 4.6.1.1
   ATP ⇌ diphosphate(3-) + 3',5'-cyclic AMP(1-)  (intracellular)
   Genes: APE_1761_1

10. ATP:polynucleotide adenylyltransferase (MNXR59150_i), EC 2.7.7.19, 2.7.7.48, 2.7.7.6
   ATP + A 3'-phosphopolynucleotide ⇌ diphosphate(3-) + A 3'-phosphopolynucleotide  (intracellular)
   Genes: APE_0256a_1 or APE_RS00925 or APE_0443_1 or APE_0549_1 or APE_RS03305 or APE_1629a_1 or APE_1744_1 or APE_RS05875 or APE_1852_1 or APE_1853_1 or APE_RS06230 or APE_RS06235 or APE_2015_1 or APE_0442_1 or APE_RS03645

11. GTP:RNA guanylyltransferase (DNA-directed) (MNXR59156_i), EC 2.7.7.48, 2.7.7.6
   A 3'-phosphopolynucleotide + GTP ⇌ diphosphate(3-) + A 3'-phosphopolynucleotide  (intracellular)
   Genes: APE_0256a_1 or APE_RS00925 or APE_0443_1 or APE_0549_1 or APE_RS03305 or APE_1629a_1 or APE_1744_1 or APE_RS05875 or APE_1852_1 or APE_1853_1 or APE_RS06230 or APE_RS06235 or APE_2015_1 or APE_0442_1 or APE_RS03645

12. Deoxyadenosine 5'-triphosphate:DNA deoxynucleotidyltransferase (DNA-directed) (MNXR14582_i), EC 2.7.7.7
   diphosphate(3-) + DNA ⇌ dATP + DNA  (intracellular)
   Genes: APE_RS00320 or APE_RS02420 or APE_2098_1 or APE_2229_1

13. ATP:dADP phosphotransferase (MNXR55765_i), EC 2.7.4.6
   ATP + dADP ⇌ dATP + ADP  (intracellular)
   Genes: ndk or pyk or MetaCyc_GJD6_1600_MONOMER

14. dATP:pyruvate 2-O-phosphotransferase (MNXR59224_i), EC 2.7.1.40
   pyruvate + dATP ⇌ H(+) + dADP + phosphoenolpyruvate  (intracellular)
   Genes: pyk or ndk

15. 2'-Deoxyadenosine 5'-diphosphate:oxidized-thioredoxin 2'-oxidoreductase (MNXR55886_i), EC 1.17.4.1
   thioredoxin + ADP ⇌ thioredoxin disulfide + H2O + dADP  (intracellular)
   Genes: APE_2062_1

16. ATP:dAMP phosphotransferase (MNXR55198_i), EC 2.7.4.11, 2.7.4.3
   dADP + ADP ⇌ ATP + dAMP  (intracellular)
   Genes: APE_0981_1

17. 2'-Deoxyadenosine 5'-monophosphate phosphohydrolase (MNXR3879_i), EC 3.1.3.5
   H2O + dAMP ⇌ 2'-deoxyadenosine + phosphate  (intracellular)
   Genes: APE_0801_1

18. ATP:deoxyadenosine 5'-phosphotransferase (MNXR1405_i), EC 2.7.1.74, 2.7.1.76
   H(+) + dAMP + ADP ⇌ ATP + 2'-deoxyadenosine  (intracellular)
   Genes: APE_0801_1

19. dGTP:pyruvate 2-O-phosphotransferase (MNXR59293_i), EC 2.7.1.40
   pyruvate + dGTP(3-) ⇌ H(+) + dGDP + phosphoenolpyruvate  (intracellular)
   Genes: pyk or ndk

20. AMP:diphosphate phospho-D-ribosyltransferase (MNXR54984_i), EC 2.4.2.7, 2.4.2.8
   adenine + 5-phosphoribosyl diphosphate ⇌ diphosphate(3-) + AMP  (intracellular)
   Genes: APE_0060_1

21. Xanthosine-5'-phosphate:ammonia ligase (AMP-forming) (MNXR2788_i), EC 6.3.4.1, 6.3.5.2
   2 H(+) + diphosphate(3-) + GMP(3-) + AMP ⇌ NH4(+) + 5'-xanthylate(2-) + ATP  (intracellular)
   Genes: guaA

22. ATP:carbamate phosphotransferase (MNXR1064_i), EC 2.7.2.2
   2 H(+) + carbamoyl phosphate(2-) + ADP ⇌ CO(2) + NH4(+) + ATP  (intracellular)
   Genes: APE_RS06600 or MetaCyc_GJD6_1331_MONOMER

23. IMP:NAD+ oxidoreductase (MNXR3100_i), EC 1.1.1.205
   H(+) + NADH(2-) + 5'-xanthylate(2-) ⇌ IMP(2-) + H2O + NAD(+)  (intracellular)
   Genes: APE_1507_1 or MetaCyc_GJD6_1022_MONOMER

24. Inosine 5'-monophosphate phosphohydrolase (MNXR3873_i), EC 3.1.3.1, 3.1.3.31, 3.1.3.5
   inosine + phosphate ⇌ IMP(2-) + H2O  (intracellular)
   Genes: APE_0801_1

25. Inosine 5'-triphosphate pyrophosphohydrolase (MNXR3904_i), EC 3.6.1.-, 3.6.1.19, 3.6.1.8
   H2O + ITP(3-) ⇌ H(+) + diphosphate(3-) + IMP(2-)  (intracellular)
   Genes: APE_1138_1

26. IMP:L-aspartate ligase (GDP-forming) (MNXR54990_i), EC 6.3.4.4
   H(+) + IMP(2-) + L-aspartate(1-) + GTP ⇌ 2 H(+) + GDP(2-) + N(6)-(1,2-dicarboxylatoethyl)-AMP(4-) + phosphate  (intracellular)

27. N6-(1,2-dicarboxyethyl)AMP AMP-lyase (fumarate-forming) (MNXR514_i), EC 4.3.2.2
   AMP + fumarate(2-) ⇌ N(6)-(1,2-dicarboxylatoethyl)-AMP(4-)  (intracellular)
   Genes: MetaCyc_GJD6_1224_MONOMER

28. ATP:GDP phosphotransferase (MNXR55757_i), EC 2.7.4.6, 2.7.4.8
   H(+) + GTP + ADP ⇌ ATP + GDP(2-)  (intracellular)
   Genes: ndk or pyk or MetaCyc_GJD6_1600_MONOMER

29. GTP phosphohydrolase (MNXR55786_i), EC 3.6.1.15, 3.6.1.3, 3.6.1.5, 3.6.5.-, 3.6.5.1, 3.6.5.2, 3.6.5.3, 3.6.5.4, 3.6.5.5, 3.6.5.6, 3.6.5.n1
   H(+) + H2O + GTP ⇌ H(+) + GDP(2-) + phosphate  (intracellular)
   Genes: MetaCyc_GJD6_576_MONOMER or MetaCyc_GJD6_1246_MONOMER

30. Xanthosine-5'-phosphate:L-glutamine amido-ligase (AMP-forming) (MNXR32727_i), EC 6.3.4.1, 6.3.5.2
   H2O + 5'-xanthylate(2-) + ATP + L-glutamine zwitterion ⇌ 2 H(+) + diphosphate(3-) + GMP(3-) + AMP + L-glutamate  (intracellular)
   Genes: guaA or MetaCyc_GJD6_177_MONOMER or MetaCyc_GJD6_1645_MONOMER

31. Guanosine 5'-monophosphate phosphohydrolase (MNXR3882_i), EC 3.1.3.1, 3.1.3.2, 3.1.3.25, 3.1.3.31, 3.1.3.5, 3.1.3.6, 3.6.1.11
   guanosine + phosphate ⇌ GMP(3-) + H2O  (intracellular)
   Genes: APE_0801_1

32. GTP diphosphohydrolase (diphosphate-forming) (MNXR3897_i), EC 3.5.4.25, 3.6.1.19, 3.6.1.55, 3.6.1.8, 3.6.1.9
   H2O + GTP ⇌ H(+) + diphosphate(3-) + GMP(3-)  (intracellular)
   Genes: APE_1138_1

33. GMP:diphosphate 5-phospho-alpha-D-ribosyltransferase (MNXR55611_i), EC 2.4.2.22, 2.4.2.7, 2.4.2.8
   guanine + 5-phosphoribosyl diphosphate ⇌ diphosphate(3-) + GMP(3-)  (intracellular)
   Genes: APE_0060_1

34. ATP:sulfate adenylyltransferase (MNXR4764_i), EC 2.7.7.4
   H(+) + ATP + sulfate ⇌ diphosphate(3-) + adenosine 5'-phosphosulfate  (intracellular)
   Genes: APE_1197_1 or MetaCyc_GJD6_826_MONOMER

35. ATP:adenylylsulfate 3'-phosphotransferase (MNXR513_i), EC 2.7.1.25
   H(+) + 3'-phosphoadenosine-5'-phosphosulfate + ADP ⇌ adenosine 5'-phosphosulfate + ATP  (intracellular)
   Genes: APE_1195_1 or MetaCyc_GJD6_824_MONOMER

36. XTP pyrophosphohydrolase (MNXR3896_i), EC 3.6.1.-, 3.6.1.19
   H(+) + diphosphate(3-) + 5'-xanthylate(2-) ⇌ XTP(3-) + H2O  (intracellular)
   Genes: APE_1138_1

37. 2'-Deoxyinosine-5'-triphosphate pyrophosphohydrolase (MNXR55792_i), EC 3.6.1.-, 3.6.1.19
   dITP + H2O ⇌ H(+) + diphosphate(3-) + dIMP  (intracellular)
   Genes: APE_1138_1

38. GTP diphosphate-lyase (cyclizing; 3',5'-cyclic-GMP-forming) (MNXR2843_i), EC 4.6.1.1, 4.6.1.2
   diphosphate(3-) + 3',5'-cyclic GMP(1-) ⇌ GTP  (intracellular)
   Genes: APE_1761_1

39. 1-(5'-Phosphoribosyl)-5-amino-4-imidazolecarboxamide:pyrophosphate phosphoribosyltransferase (MNXR54985_i), EC 2.4.2.7
   5-phosphoribosyl diphosphate + 5-amino-4-imidazolecarboxyamide ⇌ diphosphate(3-) + 5-amino-1-(5-phospho-D-ribosyl)imidazole-4-carboxamide(2-)  (intracellular)
   Genes: APE_0060_1

40. Xanthosine 5'-phosphate phosphohydrolase (MNXR3872_i), EC 3.1.3.5
   H2O + 5'-xanthylate(2-) ⇌ xanthosine + phosphate  (intracellular)
   Genes: APE_0801_1

41. ATP:D-ribose-5-phosphate diphosphotransferase (MNXR55861_i), EC 2.7.6.1
   H(+) + AMP + 5-phosphoribosyl diphosphate ⇌ ATP + D-ribose 5-phosphate  (intracellular)
   Genes: APE_1834_1 or MetaCyc_GJD6_1238_MONOMER

42. D-Ribose 1,5-phosphomutase (MNXR55844_i), EC 5.4.2.2, 5.4.2.7
   alpha-D-ribose 1-phosphate(2-) ⇌ D-ribose 5-phosphate  (intracellular)
   Genes: APE_0317_1

43. ADP-ribose ribophosphohydrolase (MNXR54983_i), EC 3.6.1.-, 3.6.1.13, 3.6.1.21, 3.6.1.53
   H2O + ADP-D-ribose ⇌ 2 H(+) + AMP + D-ribose 5-phosphate  (intracellular)
   Genes: APE_1481_1 or APE_2080_1 or MetaCyc_GJD6_1006_MONOMER or MetaCyc_GJD6_1404_MONOMER

44. ATP:ADP phosphatransferase (MNXR883_i), EC 2.4.2.12, 2.7.4.6, 3.6.4.10
   ATP + ADP ⇌ ATP + ADP  (intracellular)
   Genes: ndk or pyk

45. ATP:AMP phosphotransferase (MNXR479_i), EC 2.7.4.3
   AMP + ATP ⇌ 2 ADP  (intracellular)
   Genes: APE_0981_1 or MetaCyc_GJD6_717_MONOMER

46. ATP:IDP phosphotransferase (MNXR55766_i), EC 2.7.4.6
   H(+) + ATP + IDP ⇌ ITP(3-) + ADP  (intracellular)
   Genes: ndk

47. ATP:dIDP phosphotransferase (MNXR55758_i), EC 2.7.4.6
   dIDP + ATP ⇌ dITP + ADP  (intracellular)
   Genes: ndk

48. ATP phosphohydrolase (MNXR892_i), EC 3.6.3.6
   H2O + ATP ⇌ H(+) + ADP + phosphate  (intracellular)
   Genes: APE_0781_1 or APE_0402_1 or APE_0404_1 or APE_0405_1 or APE_0409_1 or APE_0410_1 or APE_0673_1 or APE_2326_1 or MetaCyc_GJD6_348_MONOMER or MetaCyc_GJD6_791_MONOMER

49. ATP:adenosine 5'-phosphotransferase (MNXR486_i), EC 2.7.1.20, 2.7.1.74
   H(+) + AMP + ADP ⇌ adenosine + ATP  (intracellular)
   Genes: APE_0801_1

50. Adenosine 5'-monophosphate phosphohydrolase (MNXR3880_i), EC 3.1.3.1, 3.1.3.2, 3.1.3.31, 3.1.3.5, 3.1.3.6, 3.6.1.11, 3.6.1.5, 3.6.1.9
   adenosine + phosphate ⇌ AMP + H2O  (intracellular)
   Genes: APE_0801_1